Alpha-ribazole biosynthesis in Clostridium luticellarii

Class: Nucleoside biosynthesis. Proteins placed by automatic annotation (unreviewed entries).

Sub-pathway: alpha-ribazole from 5,6-dimethylbenzimidazole
Step 1 of 2: nicotinate-nucleotide--dimethylbenzimidazole phosphoribosyltransferase (EC 2.4.2.21). Genes: cobT_2 (CLLU_19250, A0A2T0BMJ0), cobT_1 (CLLU_04650, A0A2T0BS02)
  5,6-dimethylbenzimidazole + nicotinate beta-D-ribonucleotide = alpha-ribazole 5'-phosphate + nicotinate + H(+) [RHEA:11196]
